Organism: Homo sapiens

Components:
TIPRL (TIP41-like protein, UniProt O75663)
FUCA1 (Tissue alpha-L-fucosidase, UniProt P04066)
CFAP52 (Cilia- and flagella-associated protein 52, UniProt Q8N1V2)

hu.MAP: huMAP3_14228.1
Evidence: machine learning method evidence used in automatic assertion (ECO:0008004)

Complex: Predicted complex CFAP52-FUCA1-TIPRL
Complex Portal accession: CPX-24846